Pathway: Pathogenic Escherichia coli infection - Mixta calida
KEGG pathway pcd05130
Organism: Mixta calida (Prokaryotes > Bacteria > Enterobacteria > Mixta)
Projected from a reference pathway through KEGG orthologs, so not all of it need apply to this organism.
Class: Human Diseases > Infectious disease: bacterial

Enteropathogenic E. coli (EPEC) and enterohemorrhagic E. coli (EHEC) are closely related pathogenic strains of Escherichia coli. The hallmark of EPEC/EHEC infections is induction of attaching and effacing (A/E) lesions that damage intestinal epithelial cells. The capacity to form A/E lesions is encoded mainly by the locus of enterocyte effacement (LEE) pathogenicity island. Tir, Map, EspF, EspG are known LEE-encoded effector proteins secreted via the type III secretion system, which is also LEE-encoded, into the host cell. EPEC and EHEC Tir's link the extracellular bacterium to the cell cytoskeleton. Map and EspF are involved in mitochondrion membrane permeabilization. EspG interacts with tubulins and stimulates microtubule destabilization. LEE-encoded adhesin or intimin (Eae) is exported via the general secretory pathway to the periplasm, where it is inserted into the outer membrane. In addition to Tir, two potential host cell-carried intimin receptors, beta1 integrin (ITGB1) and nucleolin (NCL), have so far been identified. The distinguishing feature of EHEC is the elaboration of Shiga-like toxin (Stx). Stx cleaves ribosomal RNA, thereby disrupting protein synthesis and killing the intoxicated epithelial or endothelial cells.

## Genes
- C2E16_11410: glyceraldehyde-3-phosphate dehydrogenase [K00134; EC 1.2.1.12]
